DNA replication in Proteiniphilum saccharofermentans

Class: Genetic information processing. Proteins placed by automatic annotation (unreviewed entries).

Member: ribonucleoside-diphosphate reductase (EC 1.17.4.1). Genes: nrdE (PSM36_1822, A0A1R3T5S9), nrdF (PSM36_1821, A0A1R3T7R1)
  a 2'-deoxyribonucleoside 5'-diphosphate + [thioredoxin]-disulfide + H2O = a ribonucleoside 5'-diphosphate + [thioredoxin]-dithiol [RHEA:23252]
